A KEGG organism pathway
Organism: Yoonia phaeophyticola (Prokaryotes > Bacteria > Alphaproteobacteria > Yoonia)
Derived from the reference map by orthology, which does not show that the pathway is active here.

Reactions:
  Benzene-1,2,4-triol => 2-Maleylacetate. Benzene-1,2,4-triol + Oxygen <=> 2-Maleylacetate (R03891, EC 1.13.11.37). Catalysed by hydroxyquinol 1,2-dioxygenase: AABB29_06690.
  Chloroacetic acid => Glycolate. Chloroacetic acid + H2O <=> Glycolate + Hydrochloric acid (R05287, EC 3.8.1.2). Catalysed by 2-haloacid dehalogenase: AABB29_18020.

Name of this pathway: Chlorocyclohexane and chlorobenzene degradation - Yoonia phaeophyticola
KEGG pathway yphy00361
Class: Metabolism > Xenobiotics biodegradation and metabolism
